Thiamine metabolism in Chryseobacterium arthrosphaerae
Subsystem of 651561.15 (emmamglass/ProbioticsAndWomensHealth), a genome-scale metabolic model of Chryseobacterium arthrosphaerae. It holds 10 reactions and 22 genes.
The model file names no subsystems; reactions are grouped by the subsystem or pathway that their identifiers have in BiGG, VMH, KEGG or MetaCyc, so a group may be only a fragment of its pathway.
The model names genes by KEGG entries, such as ebv:F0358_07690. These are probably homologs, not this organism's own genes.

1. glycine oxidase, EC 1.4.3.19
   Glycine => Iminoglycine + 2 H+  (cytosol)
   Genes: ebv:F0358_07690 or bwh:A9C19_14770

2. Hydroxymethylpyrimidine Kinase (Phosphorylating), EC 2.7.1.49
   Toxopyrimidine + ATP <=> ADP + H+ + 4-Amino-5-phosphomethyl-2-methylpyrimidine  (cytosol)
   Genes: pdt:Prede_1751 or pit:PIN17_A0736 or pro:HMPREF0669_01622 or pru:PRU_2766 or pfus:ADJ77_06950 or carh:EGY05_02550 or peo:AS203_08770 or pdn:HMPREF9137_0302 or pje:CRM71_07580

3. Hydroxymethylpyrimidine Phosphokinase, EC 2.7.4.7
   4-Amino-5-phosphomethyl-2-methylpyrimidine + ATP <=> 4-Amino-2-methyl-5-diphosphomethylpyrimidine + ADP  (cytosol)
   Genes: pdt:Prede_1751 or pit:PIN17_A0736 or pro:HMPREF0669_01622 or pru:PRU_2766 or pfus:ADJ77_06950 or carh:EGY05_02550 or peo:AS203_08770 or pdn:HMPREF9137_0302 or pje:CRM71_07580

4. Tmp-Ppase, EC 2.5.1.3
   4-Methyl-5--2-phosphoethyl-thiazole + H+ + 4-Amino-2-methyl-5-diphosphomethylpyrimidine <=> Thiamine phosphate + PPi  (cytosol)
   Genes: carh:EGY05_20365 or carh:EGY05_02555 or carh:EGY05_20370

5. Rxnqt-4191.D, EC 3.1.3.-, 3.1.3.100, 3.1.3.2
   H2O + Thiamine phosphate => Phosphate + H+ + Thiamin  (cytosol)
   Genes: carh:EGY05_19775 or carh:EGY05_07015 or chry:CEY12_01800 or psuu:Psuf_007680

6. Thiamine Pyrophosphokinase, EC 2.7.6.2
   Thiamin + ATP <=> AMP + TPP + H+  (cytosol)
   Genes: carh:EGY05_16205

7. Thiamin Diphosphate Phosphohydrolase, EC 3.6.1.15
   H2O + TPP <=> Phosphate + H+ + Thiamine phosphate  (cytosol)
   Genes: carh:EGY05_07015 or psuu:Psuf_007680

8. ATP:thiamin-phosphate phosphotransferase, EC 2.7.4.16
   ATP + Thiamine phosphate => ADP + TPP  (cytosol)
   Genes: carh:EGY05_22275

9. Thiamin Hydrolase, EC 3.5.99.2
   4-Methyl-5--2-hydroxyethyl-thiazole + Toxopyrimidine => H2O + Thiamin  (cytosol)
   Genes: carh:EGY05_02545

10. Hydroxyethylthiazole Kinase, EC 2.7.1.50
   ATP + 4-Methyl-5--2-hydroxyethyl-thiazole <=> ADP + H+ + 4-Methyl-5--2-phosphoethyl-thiazole  (cytosol)
   Genes: carh:EGY05_02560